Peptidoglycan biosynthesis - Polaromonas sp. JS666
KEGG pathway pol00550
Organism: Polaromonas sp. JS666 (Prokaryotes > Bacteria > Betaproteobacteria > Polaromonas)
Genes are placed on KEGG's reference pathway by orthology. The organism may not use every step.
Class: Metabolism > Glycan biosynthesis and metabolism

Reactions
  UDP-N-acetyl-alpha-D-glucosamine => UDP-N-acetyl-3-(1-carboxyvinyl)-D-glucosamine. Phosphoenolpyruvate + UDP-N-acetyl-alpha-D-glucosamine <=> UDP-N-acetyl-3-(1-carboxyvinyl)-D-glucosamine + Orthophosphate (R00660, EC 2.5.1.7). Catalysed by UDP-N-acetylglucosamine 1-carboxyvinyltransferase: Bpro_0802.
  UDP-N-acetyl-3-(1-carboxyvinyl)-D-glucosamine => UDP-N-acetylmuramate. UDP-N-acetylmuramate + NAD+ <=> UDP-N-acetyl-3-(1-carboxyvinyl)-D-glucosamine + NADH + H+ (R03191, EC 1.3.1.98). Catalysed by UDP-N-acetylmuramate dehydrogenase: Bpro_1597.
  UDP-N-acetylmuramate => UDP-N-acetylmuramoyl-L-alanine. ATP + UDP-N-acetylmuramate + L-Alanine <=> ADP + Orthophosphate + UDP-N-acetylmuramoyl-L-alanine (R03193, EC 6.3.2.8). Catalysed by UDP-N-acetylmuramate--alanine ligase: Bpro_1076.
  UDP-N-acetylmuramoyl-L-alanine => UDP-N-acetylmuramoyl-L-alanyl-D-glutamate. ATP + UDP-N-acetylmuramoyl-L-alanine + D-Glutamate <=> ADP + Orthophosphate + UDP-N-acetylmuramoyl-L-alanyl-D-glutamate (R02783, EC 6.3.2.9). Catalysed by UDP-N-acetylmuramoylalanine--D-glutamate ligase: Bpro_1073.
  UDP-N-acetylmuramoyl-L-alanyl-gamma-D-glutamyl-L-lysine + D-Alanyl-D-alanine => UDPMurNAc(oyl-L-Ala-D-gamma-Glu-L-Lys-D-Ala-D-Ala). ATP + UDP-N-acetylmuramoyl-L-alanyl-gamma-D-glutamyl-L-lysine + D-Alanyl-D-alanine <=> ADP + Orthophosphate + UDPMurNAc(oyl-L-Ala-D-gamma-Glu-L-Lys-D-Ala-D-Ala) (R04573, EC 6.3.2.10). Catalysed by UDP-N-acetylmuramoyl-tripeptide--D-alanyl-D-alanine ligase: Bpro_1071.
  UDPMurNAc(oyl-L-Ala-D-gamma-Glu-L-Lys-D-Ala-D-Ala) + di-trans,poly-cis-Undecaprenyl phosphate => MurAc(oyl-L-Ala-D-gamma-Glu-L-Lys-D-Ala-D-Ala)-diphospho-undecaprenol. UDPMurNAc(oyl-L-Ala-D-gamma-Glu-L-Lys-D-Ala-D-Ala) + di-trans,poly-cis-Undecaprenyl phosphate <=> UMP + MurAc(oyl-L-Ala-D-gamma-Glu-L-Lys-D-Ala-D-Ala)-diphospho-undecaprenol (R05629, EC 2.7.8.13). Catalysed by phospho-N-acetylmuramoyl-pentapeptide-transferase: Bpro_1072.
  MurAc(oyl-L-Ala-D-gamma-Glu-L-Lys-D-Ala-D-Ala)-diphospho-undecaprenol => Undecaprenyl-diphospho-N-acetylmuramoyl-(N-acetylglucosamine)-L-alanyl-gamma-D-glutamyl-L-lysyl-D-alanyl-D-alanine. MurAc(oyl-L-Ala-D-gamma-Glu-L-Lys-D-Ala-D-Ala)-diphospho-undecaprenol + UDP-N-acetyl-alpha-D-glucosamine <=> Undecaprenyl-diphospho-N-acetylmuramoyl-(N-acetylglucosamine)-L-alanyl-gamma-D-glutamyl-L-lysyl-D-alanyl-D-alanine + UDP (R05662, EC 2.4.1.227). Catalysed by UDP-N-acetylglucosamine--N-acetylmuramyl-(pentapeptide) pyrophosphoryl-undecaprenol N-acetylglucosamine transferase: Bpro_1075.
  UDP-N-acetylmuramoyl-L-alanyl-D-glutamate => UDP-N-acetylmuramoyl-L-alanyl-gamma-D-glutamyl-meso-2,6-diaminopimelate. ATP + UDP-N-acetylmuramoyl-L-alanyl-D-glutamate + meso-2,6-Diaminoheptanedioate <=> ADP + Orthophosphate + UDP-N-acetylmuramoyl-L-alanyl-gamma-D-glutamyl-meso-2,6-diaminopimelate (R02788, EC 6.3.2.13). Catalysed by UDP-N-acetylmuramoyl-L-alanyl-D-glutamate--2,6-diaminopimelate ligase: Bpro_1070.
  UDP-N-acetylmuramoyl-L-alanyl-gamma-D-glutamyl-meso-2,6-diaminopimelate + D-Alanyl-D-alanine => UDP-N-acetylmuramoyl-L-alanyl-D-glutamyl-6-carboxy-L-lysyl-D-alanyl-D-alanine. ATP + UDP-N-acetylmuramoyl-L-alanyl-gamma-D-glutamyl-meso-2,6-diaminopimelate + D-Alanyl-D-alanine <=> ADP + Orthophosphate + UDP-N-acetylmuramoyl-L-alanyl-D-glutamyl-6-carboxy-L-lysyl-D-alanyl-D-alanine (R04617, EC 6.3.2.10). Catalysed by UDP-N-acetylmuramoyl-tripeptide--D-alanyl-D-alanine ligase: Bpro_1071.
  UDP-N-acetylmuramoyl-L-alanyl-D-glutamyl-6-carboxy-L-lysyl-D-alanyl-D-alanine + di-trans,poly-cis-Undecaprenyl phosphate => Undecaprenyl-diphospho-N-acetylmuramoyl-L-alanyl-D-glutamyl-meso-2,6-diaminopimeloyl-D-alanyl-D-alanine. UDP-N-acetylmuramoyl-L-alanyl-D-glutamyl-6-carboxy-L-lysyl-D-alanyl-D-alanine + di-trans,poly-cis-Undecaprenyl phosphate <=> UMP + Undecaprenyl-diphospho-N-acetylmuramoyl-L-alanyl-D-glutamyl-meso-2,6-diaminopimeloyl-D-alanyl-D-alanine (R05630, EC 2.7.8.13). Catalysed by phospho-N-acetylmuramoyl-pentapeptide-transferase: Bpro_1072.
  Undecaprenyl-diphospho-N-acetylmuramoyl-L-alanyl-D-glutamyl-meso-2,6-diaminopimeloyl-D-alanyl-D-alanine => Undecaprenyl-diphospho-N-acetylmuramoyl-(N-acetylglucosamine)-L-alanyl-D-glutamyl-meso-2,6-diaminopimeloyl-D-alanyl-D-alanine. Undecaprenyl-diphospho-N-acetylmuramoyl-L-alanyl-D-glutamyl-meso-2,6-diaminopimeloyl-D-alanyl-D-alanine + UDP-N-acetyl-alpha-D-glucosamine <=> Undecaprenyl-diphospho-N-acetylmuramoyl-(N-acetylglucosamine)-L-alanyl-D-glutamyl-meso-2,6-diaminopimeloyl-D-alanyl-D-alanine + UDP (R05032, EC 2.4.1.227). Catalysed by UDP-N-acetylglucosamine--N-acetylmuramyl-(pentapeptide) pyrophosphoryl-undecaprenol N-acetylglucosamine transferase: Bpro_1075.
  UDP-N-acetyl-3-(1-carboxyvinyl)-D-glucosamine => UDP-N-acetylmuramate. UDP-N-acetylmuramate + NADP+ <=> UDP-N-acetyl-3-(1-carboxyvinyl)-D-glucosamine + NADPH + H+ (R03192, EC 1.3.1.98). Catalysed by UDP-N-acetylmuramate dehydrogenase: Bpro_1597.
  D-Alanine <=> D-Alanyl-D-alanine. ATP + 2 D-Alanine <=> ADP + Orthophosphate + D-Alanyl-D-alanine (R01150, EC 6.3.2.4). Catalysed by D-alanine-D-alanine ligase: Bpro_1077.
  trans,trans-Farnesyl diphosphate => di-trans,poly-cis-Undecaprenyl diphosphate. trans,trans-Farnesyl diphosphate + 8 Isopentenyl diphosphate <=> di-trans,poly-cis-Undecaprenyl diphosphate + 8 Diphosphate (R06447, EC 2.5.1.31). Catalysed by undecaprenyl diphosphate synthase: Bpro_2691.
  di-trans,poly-cis-Undecaprenyl diphosphate => di-trans,poly-cis-Undecaprenyl phosphate. di-trans,poly-cis-Undecaprenyl diphosphate + H2O <=> di-trans,poly-cis-Undecaprenyl phosphate + Orthophosphate (R05627, EC 3.6.1.27). Catalysed by undecaprenyl-diphosphatase: Bpro_3344.

Other genes on the map
  Bpro_1086: Monofunctional biosynthetic peptidoglycan transglycosylase [K03814; EC 2.4.99.28]
  Bpro_0780: Penicillin-binding protein 1A [K05366; EC 2.4.99.28, 3.4.16.4]
  Bpro_2329: glycosyl transferase, family 51 [K05366; EC 2.4.99.28, 3.4.16.4]
  Bpro_2084: Peptidoglycan glycosyltransferase [K05366; EC 2.4.99.28, 3.4.16.4]
  Bpro_0225: cell elongation-specific peptidoglycan D,D-transpeptidase [K05515; EC 3.4.16.4]
  Bpro_1069: peptidoglycan synthetase FtsI [K03587; EC 3.4.16.4]
  Bpro_0250: penicillin-binding protein 6, Serine peptidase, MEROPS family S11 [K07258; EC 3.4.16.4]
  Bpro_4622: D-Ala-D-Ala carboxypeptidase PBP3, Serine peptidase, MEROPS family S13 [K07259; EC 3.4.16.4, 3.4.21.-]
